# Pantothenate and CoA biosynthesis - Roseovarius phycicola
KEGG pathway rphc00770
Organism: Roseovarius phycicola (Prokaryotes > Bacteria > Alphaproteobacteria > Roseovarius)
Genes are placed on KEGG's reference pathway by orthology. The organism may not use every step.
Only part of this genome's gene assignments is listed here.
Class: Metabolism > Metabolism of cofactors and vitamins

Pyrimidine degradation, uracil => beta-alanine, thymine => 3-aminoisobutanoate (module M00046, complete in this genome)
1) Uracil <=> 5,6-Dihydrouracil. 5,6-Dihydrouracil + NAD+ <=> Uracil + NADH + H+ (R00977, EC 1.3.1.1). Catalysed by dihydropyrimidine dehydrogenase (NAD+) subunit PreT: RZ517_16585; dihydropyrimidine dehydrogenase (NAD+) subunit PreA: preA (RZ517_16595).
2) 5,6-Dihydrouracil => 3-Ureidopropionate. 5,6-Dihydrouracil + H2O <=> 3-Ureidopropionate (R02269, EC 3.5.2.2). Catalysed by dihydropyrimidinase: hydA (RZ517_16610).
3) 3-Ureidopropionate => beta-Alanine. 3-Ureidopropionate + H2O <=> beta-Alanine + CO2 + Ammonia (R00905, EC 3.5.1.6). Catalysed by beta-ureidopropionase / N-carbamoyl-L-amino-acid hydrolase: RZ517_16605.
4) New starting compound: Thymine => (R)-5,6-Dihydrothymine. (R)-5,6-Dihydrothymine + NAD+ <=> Thymine + NADH + H+ (R11026, EC 1.3.1.1). Catalysed by dihydropyrimidine dehydrogenase (NAD+) subunit PreT: RZ517_16585; dihydropyrimidine dehydrogenase (NAD+) subunit PreA: preA.
5) (R)-5,6-Dihydrothymine => (R)-3-Ureidoisobutyrate. (R)-5,6-Dihydrothymine + H2O <=> (R)-3-Ureidoisobutyrate (R03055, EC 3.5.2.2). Catalysed by dihydropyrimidinase: hydA.
6) (R)-3-Ureidoisobutyrate => (R)-3-Amino-2-methylpropanoate. (R)-3-Ureidoisobutyrate + H2O <=> (R)-3-Amino-2-methylpropanoate + CO2 + Ammonia (R04666, EC 3.5.1.6). Catalysed by beta-ureidopropionase / N-carbamoyl-L-amino-acid hydrolase: RZ517_16605.

Pantothenate biosynthesis, valine/L-aspartate => pantothenate (module M00119, partly present)
1) L-Valine <=> 3-Methyl-2-oxobutanoic acid. L-Valine + 2-Oxoglutarate <=> 3-Methyl-2-oxobutanoic acid + L-Glutamate (R01214, EC 2.6.1.42). Catalysed by branched-chain amino acid aminotransferase: RZ517_00350, RZ517_00775, RZ517_17145.
2) 3-Methyl-2-oxobutanoic acid => 2-Dehydropantoate. 5,10-Methylenetetrahydrofolate + 3-Methyl-2-oxobutanoic acid + H2O <=> Tetrahydrofolate + 2-Dehydropantoate (R01226, EC 2.1.2.11). Catalysed by 3-methyl-2-oxobutanoate hydroxymethyltransferase: panB (RZ517_04165).
3) 2-Dehydropantoate <=> (R)-Pantoate. Reaction R02472.
4) New starting compound: L-Aspartate => beta-Alanine. Reaction R00489.
5) (R)-Pantoate + beta-Alanine => Pantothenate. ATP + (R)-Pantoate + beta-Alanine <=> AMP + Diphosphate + Pantothenate (R02473, EC 6.3.2.1). Catalysed by pantoate--beta-alanine ligase: panC (RZ517_04160).

Further reactions
  D-4'-Phosphopantothenate => (R)-4'-Phosphopantothenoyl-L-cysteine. CTP + D-4'-Phosphopantothenate + L-Cysteine <=> CMP + Diphosphate + (R)-4'-Phosphopantothenoyl-L-cysteine (R04231, EC 6.3.2.5). Catalysed by phosphopantothenoylcysteine decarboxylase / phosphopantothenate---cysteine ligase: coaBC (RZ517_17045).
  (R)-4'-Phosphopantothenoyl-L-cysteine => Pantetheine 4'-phosphate. (R)-4'-Phosphopantothenoyl-L-cysteine <=> Pantetheine 4'-phosphate + CO2 (R03269, EC 4.1.1.36). Catalysed by phosphopantothenoylcysteine decarboxylase / phosphopantothenate---cysteine ligase: coaBC.
  Pantothenate => D-4'-Phosphopantothenate. ATP + Pantothenate <=> ADP + D-4'-Phosphopantothenate (R03018, EC 2.7.1.33). Catalysed by type III pantothenate kinase: RZ517_12040.
  Dephospho-CoA => CoA. ATP + Dephospho-CoA <=> ADP + CoA (R00130, EC 2.7.1.24). Catalysed by dephospho-CoA kinase: coaE (RZ517_00880).
  3-Aminopropanal => beta-Alanine. 3-Aminopropanal + NAD+ + H2O <=> beta-Alanine + NADH + H+ (R00904, EC 1.2.1.3). Catalysed by aldehyde dehydrogenase (NAD+): RZ517_03675.
  CoA + Apo-[acyl-carrier protein] => Acyl-carrier protein + Adenosine 3',5'-bisphosphate. CoA + Apo-[acyl-carrier protein] <=> Adenosine 3',5'-bisphosphate + Acyl-carrier protein (R01625, EC 2.7.8.7). Catalysed by holo-[acyl-carrier protein] synthase: acpS (RZ517_16235).
  Pyruvate => (S)-2-Acetolactate. (S)-2-Acetolactate + CO2 <=> 2 Pyruvate (R00226, EC 2.2.1.6). Catalysed by acetolactate synthase I/II/III large subunit: RZ517_03040, RZ517_10945, RZ517_13440, RZ517_14050; acetolactate synthase I/III small subunit: ilvN (RZ517_10955).
  (S)-2-Acetolactate => (R)-2,3-Dihydroxy-3-methylbutanoate. (R)-2,3-Dihydroxy-3-methylbutanoate + NADP+ <=> (S)-2-Acetolactate + NADPH + H+ (R04439, EC 1.1.1.86). Catalysed by ketol-acid reductoisomerase: ilvC (RZ517_12980).
  (R)-2,3-Dihydroxy-3-methylbutanoate => 3-Methyl-2-oxobutanoic acid. (R)-2,3-Dihydroxy-3-methylbutanoate <=> 3-Methyl-2-oxobutanoic acid + H2O (R04441, EC 4.2.1.9). Catalysed by dihydroxy-acid dehydratase: ilvD (RZ517_03895).
  Pantetheine => Pantetheine 4'-phosphate. ATP + Pantetheine <=> ADP + Pantetheine 4'-phosphate (R02971, EC 2.7.1.33). Catalysed by type III pantothenate kinase: RZ517_12040.
  N-((R)-Pantothenoyl)-L-cysteine => (R)-4'-Phosphopantothenoyl-L-cysteine. ATP + N-((R)-Pantothenoyl)-L-cysteine <=> ADP + (R)-4'-Phosphopantothenoyl-L-cysteine (R04391, EC 2.7.1.33). Catalysed by type III pantothenate kinase: RZ517_12040.

Modules complete in this genome
  Valine/isoleucine biosynthesis, pyruvate => valine / 2-oxobutanoate => isoleucine (M00019)
  Pyrimidine degradation, uracil => beta-alanine, thymine => 3-aminoisobutanoate (M00046)
